Valine, Leucine, and Isoleucine Degradation (SMP0087234, PW088253)

Organism: Bos taurus
Category: Metabolite Pathway / Metabolic
Propagated by homology from SMP0000032

Summary:
Valine, isoleuciine, and leucine are essential amino acids and are identified as the branched-chain amino acids (BCAAs). The catabolism of all three amino acids starts in muscle and yields NADH and FADH2 which can be utilized for ATP generation. The catabolism of all three of these amino acids uses the same enzymes in the first two steps. The first step in each case is a transamination using a single BCAA aminotransferase, with α-ketoglutarate as the amine acceptor. As a result, three different α-keto acids are produced and are oxidized using a common branched-chain α-keto acid dehydrogenase (BCKD), yielding the three different CoA derivatives. Isovaleryl-CoA is produced from leucine by these two reactions, alpha-methylbutyryl-CoA from isoleucine, and isobutyryl-CoA from valine. These acyl-CoA’s undergo dehydrogenation, catalyzed by three different but related enzymes, and the breakdown pathways then diverge. Leucine is ultimately converted into acetyl-CoA and acetoacetate; isoleucine into acetyl-CoA and succinyl-CoA; and valine into propionyl-CoA (and subsequently succinyl-CoA). Under fasting conditions, substantial amounts of all three amino acids are generated by protein breakdown. In muscle, the final products of leucine, isoleucine, and valine catabolism can be fully oxidized via the citric acid cycle; in the liver, they can be directed toward the synthesis of ketone bodies (acetoacetate and acetyl-CoA) and glucose (succinyl-CoA). Because isoleucine catabolism terminates with the production of acetyl-CoA and propionyl-CoA, it is both glucogenic and ketogenic. Because leucine gives rise to acetyl-CoA and acetoacetyl-CoA, it is classified as strictly ketogenic.

Proteins:
4-aminobutyrate aminotransferase, mitochondrial (ABAT, Q9BGI0); Pyruvate carboxylase, mitochondrial (PC, Q866R1); Medium-chain specific acyl-CoA dehydrogenase, mitochondrial (ACADM, A7LFV4); Isovaleryl-CoA dehydrogenase, mitochondrial (IVD, Q3SZI8); Acetyl-CoA acetyltransferase, mitochondrial (ACAT1, Q29RZ0); Short-chain specific acyl-CoA dehydrogenase, mitochondrial (ACADS, Q3ZBF6); Short/branched chain specific acyl-CoA dehydrogenase, mitochondrial (ACADSB, Q5EAD4); 2-oxoisovalerate dehydrogenase subunit beta, mitochondrial (BCKDHB, Q28047); 2-oxoisovalerate dehydrogenase subunit alpha, mitochondrial (BCKDHA, P11178); Enoyl-CoA hydratase, mitochondrial (ECHS1, Q4PS76); Branched-chain-amino-acid aminotransferase, mitochondrial (BCAT2, Q0V8P3); Lipoamide acyltransferase component of branched-chain alpha-keto acid dehydrogenase complex, mitochondrial (DBT, A7YWE9); 3-ketoacyl-CoA thiolase, mitochondrial (ACAA2, B4X9P2); Propionyl-CoA carboxylase beta chain, mitochondrial (PCCB, Q2TBR0); Isobutyryl-CoA dehydrogenase, mitochondrial (ACAD8, A1A4N5); 3-hydroxyisobutyryl-CoA hydrolase, mitochondrial (HIBCH, Q2HJ73); 3-hydroxyisobutyrate dehydrogenase, mitochondrial (HIBADH, Q2HJD7); Methylmalonate-semialdehyde dehydrogenase [acylating], mitochondrial (ALDH6A1, Q07536); Aldehyde dehydrogenase, mitochondrial (ALDH2, Q1LZC6); 3-hydroxyacyl-CoA dehydrogenase type-2 (HSD17B10, Q2TBG6); Dihydrolipoyl dehydrogenase (DLD, F1N206); Hydroxymethylglutaryl-CoA lyase, mitochondrial (HMGCL, Q148J2); Methylmalonyl-CoA mutase, mitochondrial (MUT, Q9GK13); Succinyl-CoA:3-ketoacid-coenzyme A transferase (OXCT1, F1MTP3); Methylmalonyl-CoA epimerase, mitochondrial (MCEE, Q2KIZ3); Enoyl-CoA hydratase domain-containing protein 2, mitochondrial (ECHDC2, Q2TBT3); Aldehyde oxidase 1 (AOX1, Q3MHE7); Hydroxymethylglutaryl-CoA synthase, mitochondrial (HMGCS2, Q2KIE6)

Metabolites:
(S)-3-Hydroxyisobutyric acid; (S)-3-Hydroxyisobutyryl-CoA; (S)-Methylmalonic acid semialdehyde; (S)-beta-Aminoisobutyric acid; 2-Methyl-1-hydroxypropyl-ThPP; 2-Methyl-3-hydroxybutyryl-CoA; 2-Methylacetoacetyl-CoA; 2-Methylbutyryl-CoA; 3-Hydroxy-3-methylglutaryl-CoA; 3-Hydroxyisovaleryl-CoA; 3-Methyl-1-hydroxybutyl-ThPP; 3-Methyl-2-oxovaleric acid; 3-Methylcrotonyl-CoA; 3-Methylglutaconyl-CoA; Acetoacetic acid; Acetoacetyl-CoA; Acetyl-CoA; Adenosine diphosphate; Adenosine triphosphate; Carbon dioxide; Coenzyme A; Dihydrolipoamide; Hydrogen Ion; Hydrogen carbonate; Hydrogen peroxide; Isobutyryl-CoA; Isovaleryl-CoA; Ketoleucine; L-Glutamic acid; L-Isoleucine; L-Leucine; L-Valine; Lipoamide; Methacrylyl-CoA; Methylmalonic acid; NAD; NADH; Oxoglutaric acid; Oxygen; Phosphate; Propionyl-CoA; R-Methylmalonyl-CoA; Reduced electron-transfer flavoprotein; S-(2-Methylbutanoyl)-dihydrolipoamide; S-(2-Methylpropionyl)-dihydrolipoamide-E; S-(3-Methylbutanoyl)-dihydrolipoamide-E; S-Methylmalonyl-CoA; Succinic acid; Succinyl-CoA; Thiamine pyrophosphate; Tiglyl-CoA; Water; electron-transfer flavoprotein; α-Ketoisovaleric acid

Reactions:
1. Oxoglutaric acid + (S)-beta-Aminoisobutyric acid <=> L-Glutamic acid + (S)-Methylmalonic acid semialdehyde; catalysed by 4-aminobutyrate aminotransferase, mitochondrial (ABAT); in Mitochondrion
2. NAD + Water + (S)-Methylmalonic acid semialdehyde => Methylmalonic acid + NADH; catalysed by Aldehyde dehydrogenase, mitochondrial (ALDH2); EC 1.2.1.3; in Mitochondrion
3. Methylmalonic acid => R-Methylmalonyl-CoA; in Mitochondrion
4. R-Methylmalonyl-CoA => Succinyl-CoA; catalysed by Methylmalonyl-CoA mutase, mitochondrial (MUT); EC 5.4.99.2; in Mitochondrion
5. Water + (S)-Methylmalonic acid semialdehyde + Oxygen => Methylmalonic acid + Hydrogen peroxide; catalysed by Aldehyde oxidase 1 (AOX1); in Mitochondrion
6. NAD + Water + (S)-Methylmalonic acid semialdehyde + Coenzyme A => Propionyl-CoA + Hydrogen carbonate + NADH; catalysed by Methylmalonate-semialdehyde dehydrogenase [acylating], mitochondrial (ALDH6A1); in Mitochondrion
7. Adenosine triphosphate + Propionyl-CoA + Hydrogen carbonate => S-Methylmalonyl-CoA + Adenosine diphosphate + Phosphate; catalysed by Propionyl-CoA carboxylase beta chain, mitochondrial (PCCB), Pyruvate carboxylase, mitochondrial (PC); EC 6.4.1.3; in Mitochondrion
8. S-Methylmalonyl-CoA => R-Methylmalonyl-CoA; catalysed by Methylmalonyl-CoA epimerase, mitochondrial (MCEE); EC 5.1.99.1; in Mitochondrion
9. 3-Hydroxyisovaleryl-CoA => Water + 3-Methylcrotonyl-CoA; catalysed by Enoyl-CoA hydratase, mitochondrial (ECHS1); EC 4.2.1.17; in Mitochondrion
10. Adenosine triphosphate + 3-Methylcrotonyl-CoA + Hydrogen carbonate => 3-Methylglutaconyl-CoA + Adenosine diphosphate; catalysed by Propionyl-CoA carboxylase beta chain, mitochondrial (PCCB), Pyruvate carboxylase, mitochondrial (PC); EC 6.4.1.4; in Cytosol
11. Water + 3-Methylglutaconyl-CoA => 3-Hydroxy-3-methylglutaryl-CoA; catalysed by Enoyl-CoA hydratase domain-containing protein 2, mitochondrial (ECHDC2); EC 4.2.1.18; in Mitochondrion
12. 3-Hydroxy-3-methylglutaryl-CoA => Acetoacetic acid; catalysed by Hydroxymethylglutaryl-CoA lyase, mitochondrial (HMGCL); EC 4.1.3.4; in Mitochondrial Matrix
13. Succinyl-CoA + Acetoacetic acid => Acetoacetyl-CoA + Succinic acid; catalysed by Succinyl-CoA:3-ketoacid-coenzyme A transferase (OXCT1); EC 2.8.3.5; in Mitochondrion
14. 3-Hydroxy-3-methylglutaryl-CoA => Acetyl-CoA; catalysed by Hydroxymethylglutaryl-CoA lyase, mitochondrial (HMGCL); EC 4.1.3.4; in Mitochondrion
15. Acetoacetyl-CoA + Water + Acetyl-CoA => Coenzyme A + 3-Hydroxy-3-methylglutaryl-CoA; catalysed by Hydroxymethylglutaryl-CoA synthase, mitochondrial (HMGCS2); EC 2.3.3.10; in Mitochondrion
16. 2 Acetyl-CoA => Acetoacetyl-CoA + Coenzyme A; catalysed by Acetyl-CoA acetyltransferase, mitochondrial (ACAT1); EC 2.3.1.9; in Mitochondrion
17. Oxoglutaric acid + L-Isoleucine => 3-Methyl-2-oxovaleric acid + L-Glutamic acid; catalysed by Branched-chain-amino-acid aminotransferase, mitochondrial (BCAT2); EC 2.6.1.42; in Cytosol
18. Oxoglutaric acid + L-Leucine => Ketoleucine + L-Glutamic acid; catalysed by Branched-chain-amino-acid aminotransferase, mitochondrial (BCAT2); EC 2.6.1.42; in Cytosol
19. Oxoglutaric acid + L-Valine => α-Ketoisovaleric acid + L-Glutamic acid; catalysed by Branched-chain-amino-acid aminotransferase, mitochondrial (BCAT2); EC 2.6.1.42; in Cytosol
20. α-Ketoisovaleric acid + Thiamine pyrophosphate => Carbon dioxide + 2-Methyl-1-hydroxypropyl-ThPP; catalysed by 2-oxoisovalerate dehydrogenase (BCKDHA, BCKDHB); EC 1.2.4.4; in Cytosol
21. 2-Methyl-1-hydroxypropyl-ThPP => S-(2-Methylpropionyl)-dihydrolipoamide-E; catalysed by 2-oxoisovalerate dehydrogenase subunit alpha, mitochondrial (BCKDHA), 2-oxoisovalerate dehydrogenase subunit beta, mitochondrial (BCKDHB); EC 1.2.4.4; in Mitochondrial Matrix
22. Coenzyme A + S-(2-Methylpropionyl)-dihydrolipoamide-E => Isobutyryl-CoA + Dihydrolipoamide; catalysed by Lipoamide acyltransferase component of branched-chain alpha-keto acid dehydrogenase complex, mitochondrial (DBT); EC 2.3.1.168; in Mitochondrion
23. Dihydrolipoamide [Mitochondrion] + NAD [Mitochondrion] => Lipoamide [Mitochondrion] + NADH [Mitochondrial Matrix] + Hydrogen Ion [Mitochondrion]; catalysed by Dihydrolipoyl dehydrogenase E3 (DLD) in Mitochondrial Matrix; EC 1.8.1.4
24. Lipoamide => S-(2-Methylpropionyl)-dihydrolipoamide-E; catalysed by 2-oxoisovalerate dehydrogenase subunit alpha, mitochondrial (BCKDHA), 2-oxoisovalerate dehydrogenase subunit beta, mitochondrial (BCKDHB); EC 1.2.4.4; in Mitochondrial Matrix
25. Lipoamide + 2-Methyl-1-hydroxypropyl-ThPP => Thiamine pyrophosphate + S-(2-Methylbutanoyl)-dihydrolipoamide; catalysed by 2-oxoisovalerate dehydrogenase subunit alpha, mitochondrial (BCKDHA), 2-oxoisovalerate dehydrogenase subunit beta, mitochondrial (BCKDHB); EC 1.2.4.4; in Cytosol
26. Coenzyme A + S-(2-Methylbutanoyl)-dihydrolipoamide => 2-Methylbutyryl-CoA + Dihydrolipoamide; catalysed by Lipoamide acyltransferase component of branched-chain alpha-keto acid dehydrogenase complex, mitochondrial (DBT); EC 2.3.1.168; in Mitochondrion
27. 2-Methylbutyryl-CoA + electron-transfer flavoprotein => Tiglyl-CoA + Reduced electron-transfer flavoprotein; catalysed by Short-chain specific acyl-CoA dehydrogenase, mitochondrial (ACADS), Short/branched chain specific acyl-CoA dehydrogenase, mitochondrial (ACADSB); EC 1.3.8.1; in Mitochondrion
28. Water + Tiglyl-CoA => 2-Methyl-3-hydroxybutyryl-CoA; catalysed by Enoyl-CoA hydratase, mitochondrial (ECHS1); EC 4.2.1.17; in Mitochondrion
29. NAD + 2-Methyl-3-hydroxybutyryl-CoA <=> 2-Methylacetoacetyl-CoA + NADH; catalysed by 3-hydroxyacyl-CoA dehydrogenase type-2 (HSD17B10); in Mitochondrion
30. Coenzyme A + 2-Methylacetoacetyl-CoA => Propionyl-CoA + Acetyl-CoA; catalysed by 3-ketoacyl-CoA thiolase, mitochondrial (ACAA2); EC 2.3.1.16; in Mitochondrion
31. 2-Methylbutyryl-CoA + electron-transfer flavoprotein <=> Tiglyl-CoA + Reduced electron-transfer flavoprotein; catalysed by Medium-chain specific acyl-CoA dehydrogenase, mitochondrial (ACADM); EC 1.3.8.7; in Mitochondrion
32. 3-Methyl-2-oxovaleric acid + Thiamine pyrophosphate => Carbon dioxide + 2-Methyl-1-hydroxypropyl-ThPP; catalysed by 2-oxoisovalerate dehydrogenase (BCKDHB, BCKDHA); EC 1.2.4.4; in Mitochondrion
33. Ketoleucine + Thiamine pyrophosphate => Carbon dioxide + 3-Methyl-1-hydroxybutyl-ThPP; catalysed by 2-oxoisovalerate dehydrogenase (BCKDHB, BCKDHA); EC 1.2.4.4; in Mitochondrion
34. 3-Methyl-1-hydroxybutyl-ThPP + 2-Methyl-1-hydroxypropyl-ThPP => Thiamine pyrophosphate; catalysed by 2-oxoisovalerate dehydrogenase subunit alpha, mitochondrial (BCKDHA), 2-oxoisovalerate dehydrogenase subunit beta, mitochondrial (BCKDHB); EC 1.2.4.4; in Mitochondrial Matrix
35. 3-Methyl-1-hydroxybutyl-ThPP + Lipoamide => S-(3-Methylbutanoyl)-dihydrolipoamide-E; catalysed by 2-oxoisovalerate dehydrogenase subunit alpha, mitochondrial (BCKDHA), 2-oxoisovalerate dehydrogenase subunit beta, mitochondrial (BCKDHB); EC 1.2.4.4; in Mitochondrial Matrix
36. S-(3-Methylbutanoyl)-dihydrolipoamide-E + Coenzyme A => Isovaleryl-CoA + Dihydrolipoamide; catalysed by Lipoamide acyltransferase component of branched-chain alpha-keto acid dehydrogenase complex, mitochondrial (DBT); EC 2.3.1.168; in Mitochondrion
37. electron-transfer flavoprotein + Isovaleryl-CoA <=> Reduced electron-transfer flavoprotein + 3-Methylcrotonyl-CoA; catalysed by Medium-chain specific acyl-CoA dehydrogenase, mitochondrial (ACADM); EC 1.3.8.7; in Mitochondrion
38. electron-transfer flavoprotein + Isovaleryl-CoA => Reduced electron-transfer flavoprotein + 3-Methylcrotonyl-CoA; catalysed by Isovaleryl-CoA dehydrogenase, mitochondrial (IVD); EC 1.3.8.4; in Mitochondrion
39. Isobutyryl-CoA + electron-transfer flavoprotein <=> Reduced electron-transfer flavoprotein + Methacrylyl-CoA; catalysed by Medium-chain specific acyl-CoA dehydrogenase, mitochondrial (ACADM); EC 1.3.8.7; in Mitochondrion
40. Water + Methacrylyl-CoA => (S)-3-Hydroxyisobutyryl-CoA; catalysed by Enoyl-CoA hydratase, mitochondrial (ECHS1); EC 4.2.1.17; in Mitochondrion
41. Water + (S)-3-Hydroxyisobutyryl-CoA => Coenzyme A + (S)-3-Hydroxyisobutyric acid; catalysed by 3-hydroxyisobutyryl-CoA hydrolase, mitochondrial (HIBCH); EC 3.1.2.4; in Mitochondrion
42. NAD + (S)-3-Hydroxyisobutyric acid => (S)-Methylmalonic acid semialdehyde + Hydrogen Ion + NADH; catalysed by 3-hydroxyisobutyrate dehydrogenase, mitochondrial (HIBADH), Enoyl-CoA hydratase, mitochondrial (ECHS1); EC 1.1.1.31; in Mitochondrion
43. Isobutyryl-CoA + electron-transfer flavoprotein => Reduced electron-transfer flavoprotein + Methacrylyl-CoA; catalysed by Isobutyryl-CoA dehydrogenase, mitochondrial (ACAD8), Short-chain specific acyl-CoA dehydrogenase, mitochondrial (ACADS), Short/branched chain specific acyl-CoA dehydrogenase, mitochondrial (ACADSB); EC 1.3.8.1; in Mitochondrion

Linked pathways:
Pyrimidine Metabolism (SMP0000046) via (S)-beta-Aminoisobutyric acid; Citric Acid Cycle (SMP0000057) via Acetyl-CoA, Succinyl-CoA; Propanoate Metabolism (SMP0000016) via Propionyl-CoA

References:
PMID 2322554, PMID 1730724, PMID 3379058, PMID 283398, PMID 19393038, PMID 16305752, PMID 3049570, PMID 2837277, PMID 3245861, PMID 15248600